RNA processing > organelle machinery > post-transcriptional gene expression regulation > plastidial transcript stability factor (HCF107)
Oropetium thomaeum, MapMan bin assignment (PLAZA 5.0)

Identifier: 16.11.5.5
Parent bin: RNA processing > organelle machinery > post-transcriptional gene expression regulation

Genes assigned to this bin (1):
- Ot_Chr4_gn35034
